Organism: Palleronia caenipelagi. Proteins placed by automatic annotation (unreviewed entries).

Sub-pathway: L-glutamate 5-semialdehyde from L-glutamate
Step 1 of 2: glutamate 5-kinase (EC 2.7.2.11). Genes: proB (FEV53_07440, A0A547Q660)
  L-glutamate + ATP = L-glutamyl 5-phosphate + ADP [RHEA:14877]
Step 2 of 2: glutamate-5-semialdehyde dehydrogenase (EC 1.2.1.41). Genes: proA (FEV53_07435, A0A547Q662)
  L-glutamate 5-semialdehyde + phosphate + NADP(+) = L-glutamyl 5-phosphate + NADPH + H(+) [RHEA:19541]

Sub-pathway: L-proline from L-glutamate 5-semialdehyde
Step 1 of 1: pyrroline-5-carboxylate reductase (EC 1.5.1.2). Genes: proC (FEV53_16170, A0A547PN03)
  L-proline + NAD(+) = (S)-1-pyrroline-5-carboxylate + NADH + 2 H(+) [RHEA:14105]
  L-proline + NADP(+) = (S)-1-pyrroline-5-carboxylate + NADPH + 2 H(+) [RHEA:14109]

Pathway: L-proline biosynthesis (amino-acid biosynthesis) in Palleronia caenipelagi.
